Organism: Candidatus Planktophila sulfonica. Proteins placed by automatic annotation (unreviewed entries).

Member: beta-ketoacyl-[acyl-carrier-protein] synthase III (EC 2.3.1.180). Genes: fabH (A1sIA56_01880, A0A249KFV2)
  malonyl-[ACP] + acetyl-CoA + H(+) = 3-oxobutanoyl-[ACP] + CO2 + CoA [RHEA:12080]
Member: beta-ketoacyl-[acyl-carrier-protein] synthase I (EC 2.3.1.41); beta-ketoacyl-[acyl-carrier-protein] synthase II (EC 2.3.1.179). Genes: A1sIA56_01870 (A0A249KFU5)
  a fatty acyl-[ACP] + malonyl-[ACP] + H(+) = a 3-oxoacyl-[ACP] + holo-[ACP] + CO2 [RHEA:22836]
  (9Z)-hexadecenoyl-[ACP] + malonyl-[ACP] + H(+) = 3-oxo-(11Z)-octadecenoyl-[ACP] + holo-[ACP] + CO2 [RHEA:55040]
Other members. Genes: acpP (A1sIA56_01875, A0A249KFV0)

Pathway: fatty acid biosynthesis (lipid metabolism) in Candidatus Planktophila sulfonica.
